Molybdopterin biosynthesis in Hymenobacter actinosclerus

Class: Cofactor biosynthesis. Proteins placed by automatic annotation (unreviewed entries).

Member: molybdopterin molybdotransferase (EC 2.10.1.1). Genes: SAMN04487998_2992 (A0A1I0HVL6)
  adenylyl-molybdopterin + molybdate = Mo-molybdopterin + AMP + H(+) [RHEA:35047]
Member: GTP 3',8-cyclase (EC 4.1.99.22). Genes: moaA (SAMN04487998_2998, A0A1I0HWB9)
  GTP + AH2 + S-adenosyl-L-methionine = (8S)-3',8-cyclo-7,8-dihydroguanosine 5'-triphosphate + 5'-deoxyadenosine + L-methionine + A + H(+) [RHEA:49576]
Member: cyclic pyranopterin monophosphate synthase (EC 4.6.1.17). Genes: moaC (SAMN04487998_2993, A0A1I0HW85)
  (8S)-3',8-cyclo-7,8-dihydroguanosine 5'-triphosphate = cyclic pyranopterin phosphate + diphosphate [RHEA:49580]
Other members. Genes: SAMN04487998_2997 (A0A1I0HWG3)
